One subsystem of 1433513.3 (emmamglass/ProbioticsAndWomensHealth), a genome-scale metabolic model of Streptococcus gwangjuensis: 4 reactions and 4 genes.
The model file names no subsystems; reactions are grouped by the subsystem or pathway that their identifiers have in BiGG, VMH, KEGG or MetaCyc, so a group may be only a fragment of its pathway.
Identifiers like dia:Dtpsy_1592 are KEGG genes, often of other species, which seem to stand in for this genome's matching genes.

1. cis-1,3-Dichloropropene chlorohydrolase, EC 3.8.1.5
   cis-1,3-Dichloropropene + H2O <-> H+ + Cl- + cis-3-Chloro-2-propene-1-ol  (cytosol)
   Genes: dia:Dtpsy_1592

2. 1,2-Dichloroethane halidohydrolase, EC 3.8.1.5
   Dutch liquid + H2O <-> 2-Chloroethanol + H+ + Cl-  (cytosol)
   Genes: dia:Dtpsy_1592

3. trans-1,3-Dichloropropene chlorohydrolase, EC 3.8.1.5
   trans-1,3-Dichloropropene + H2O <-> trans-3-Chloro-2-propene-1-ol + H+ + Cl-  (cytosol)
   Genes: dia:Dtpsy_1592

4. cis-3-Chloro-2-propene-1-ol:NAD+ oxidoreductase, EC 1.1.1.1
   cis-3-Chloro-2-propene-1-ol + NAD <-> cis-3-Chloroallyl aldehyde + NADH + H+  (cytosol)
   Genes: sgw:D7D53_07830 or std:SPPN_10495 or sgw:D7D53_08255

Subsystem: Chloroalkane and chloroalkene degradation